Pathway: Various types of N-glycan biosynthesis - Candidozyma auris
KEGG pathway caur00513
Organism: Candidozyma auris (Eukaryotes > Fungi > Ascomycetes > Pichiomycetes)
Projected from a reference pathway through KEGG orthologs, so not all of it need apply to this organism.
Class: Metabolism > Glycan biosynthesis and metabolism

Reactions:
(Glc)3 (GlcNAc)2 (Man)9 (PP-Dol)1 + Protein asparagine => Dolichyl diphosphate + (Glc)3 (GlcNAc)2 (Man)9 (Asn)1. Protein asparagine + G00008 <=> Dolichyl diphosphate + G00009 (R05976, EC 2.4.99.18). Catalysed by dolichyl-diphosphooligosaccharide---protein glycosyltransferase: CJI96_0001583; dolichyl-diphosphooligosaccharide---protein glycosyltransferase subunit 1 (ribophorin I): CJI96_0004966; dolichyl-diphosphooligosaccharide---protein glycosyltransferase subunit 2 (ribophorin II): CJI96_0002207; dolichyl-diphosphooligosaccharide---protein glycosyltransferase subunit DAD1/OST2: CJI96_0002023; dolichyl-diphosphooligosaccharide---protein glycosyltransferase subunit 3/6: CJI96_0001484, CJI96_0005352; dolichyl-diphosphooligosaccharide---protein glycosyltransferase subunit DDOST/WBP1: CJI96_0004091.
(GlcNAc)2 (Man)9 (Asn)1 => (GlcNAc)2 (Man)8 (Asn)1. H2O + G00011 <=> D-Mannose + G10694 (R06722, EC 3.2.1.209). Catalysed by endoplasmic reticulum Man9GlcNAc2 1,2-alpha-mannosidase: CJI96_0001765.
(GlcNAc)2 (Man)5 (Asn)1 => (GlcNAc)2 (Man)9 (Asn)1. GDP-D-mannose + G10694 <=> GDP + G01813 (R08599, EC 2.4.1.232). Catalysed by alpha 1,6-mannosyltransferase: CJI96_0002796.
UDP-N-acetyl-D-glucosamine + N-Acetyl-D-glucosaminyldiphosphodolichol <=> UDP + N,N'-Chitobiosyldiphosphodolichol (R05970, EC 2.4.1.141). Catalysed by beta-1,4-N-acetylglucosaminyltransferase: CJI96_0003420; beta-1,4-N-acetylglucosaminyltransferase: CJI96_0003916.
GDP-D-mannose + N,N'-Chitobiosyldiphosphodolichol <=> GDP + G00003 (R05972, EC 2.4.1.142). Catalysed by beta-1,4-mannosyltransferase: CJI96_0000713.
GDP-D-mannose + G00003 <=> GDP + G00004 (R05973, EC 2.4.1.132). Catalysed by alpha-1,3/alpha-1,6-mannosyltransferase: CJI96_0002247.
G00005 + GDP-D-mannose <=> G10526 + GDP (R06127, EC 2.4.1.131). Catalysed by alpha-1,2-mannosyltransferase: CJI96_0000382.
G10526 + GDP-D-mannose <=> G00006 + GDP (R06128, EC 2.4.1.131). Catalysed by alpha-1,2-mannosyltransferase: CJI96_0000382.
GDP-D-mannose + G00004 <=> GDP + G00005 (R06238, EC 2.4.1.257). Catalysed by alpha-1,3/alpha-1,6-mannosyltransferase: CJI96_0002247.
Dolichyl phosphate D-mannose + G00006 <=> Dolichyl phosphate + G10595 (R06258, EC 2.4.1.258). Catalysed by alpha-1,3-mannosyltransferase: CJI96_0001120.
Dolichyl phosphate D-mannose + G10596 <=> Dolichyl phosphate + G10597 (R06260, EC 2.4.1.260). Catalysed by alpha-1,6-mannosyltransferase: CJI96_0003362.

Other genes on the map:
CJI96_0000373: mannosyltransferase complex subunit MNN9 [K05529; EC 2.4.1.232]
CJI96_0002105: vanadate_resistance_protein [K05530; EC 2.4.1.-]
CJI96_0002009: alpha-1,6-mannosyltransferase [K05531; EC 2.4.1.-]
CJI96_0001350: alpha-1,6-mannosyltransferase [K05532; EC 2.4.1.-]
CJI96_0001568: mannan_polymerase_II_complex_ANP1_subunit [K05533; EC 2.4.1.-]
CJI96_0004930: alpha-1,6-mannosyltransferase [K05534; EC 2.4.1.-]
CJI96_0001627: hypothetical_protein [K05535; EC 2.4.1.-]
CJI96_0002378: hypothetical_protein [K05535; EC 2.4.1.-]
CJI96_0000134: hypothetical_protein [K05538; EC 2.4.1.-]

Modules complete in this genome:
N-glycosylation by oligosaccharyltransferase (M00072)
